Organism: Thermodesulfovibrio aggregans. Proteins placed by automatic annotation (unreviewed entries).

Sub-pathway: CoA from (R)-pantothenate
Step 1 of 5: pantothenate kinase (EC 2.7.1.33). Genes: coaX (TAGGR_346, A0A0U9HYX1)
  (R)-pantothenate + ATP = (R)-4'-phosphopantothenate + ADP + H(+) [RHEA:16373]
Step 3 of 5: phosphopantothenoylcysteine decarboxylase (EC 4.1.1.36); phosphopantothenate--cysteine ligase (CTP) (EC 6.3.2.5). Genes: coaBC (TAGGR_3147, A0A0U9HUT2)
  N-[(R)-4-phosphopantothenoyl]-L-cysteine + H(+) = (R)-4'-phosphopantetheine + CO2 [RHEA:16793]
  (R)-4'-phosphopantothenate + L-cysteine + CTP = N-[(R)-4-phosphopantothenoyl]-L-cysteine + CMP + diphosphate + H(+) [RHEA:19397]
Step 4 of 5: pantetheine-phosphate adenylyltransferase (EC 2.7.7.3). Genes: coaD (TAGGR_1244, A0A0U9HLV4)
  (R)-4'-phosphopantetheine + ATP + H(+) = 3'-dephospho-CoA + diphosphate [RHEA:19801]
Step 5 of 5: dephospho-CoA kinase (EC 2.7.1.24). Genes: coaE (TAGGR_2325, A0A0U9HQW8)
  3'-dephospho-CoA + ATP = ADP + CoA + H(+) [RHEA:18245]

Pathway: coenzyme A biosynthesis (cofactor biosynthesis) in Thermodesulfovibrio aggregans.
